Organism: Vanilla planifolia
Source: MapMan bin assignment (PLAZA 5.0)

E1 2-oxoisovalerate subcomplex (1):
HPP92_019523

Lipoamide acyltransferase component E2 (1):
HPP92_002152

Dihydrolipoamide component E3 (2):
HPP92_015251, HPP92_018273

MapMan bin: Amino acid metabolism > degradation > branched-chain amino acid > branched-chain alpha-keto acid dehydrogenase complex
Identifier: 4.2.7.2
Parent bin: Amino acid metabolism > degradation > branched-chain amino acid
Child terms with annotated genes: Amino acid metabolism > degradation > branched-chain amino acid > branched-chain alpha-keto acid dehydrogenase complex > E1 2-oxoisovalerate dehydrogenase subcomplex (1); Amino acid metabolism > degradation > branched-chain amino acid > branched-chain alpha-keto acid dehydrogenase complex > lipoamide acyltransferase component E2 (1); Amino acid metabolism > degradation > branched-chain amino acid > branched-chain alpha-keto acid dehydrogenase complex > dihydrolipoamide dehydrogenase component E3 (2)
